Lipid IV(A) biosynthesis in Zavarzinia compransoris

Class: Glycolipid biosynthesis. Proteins placed by automatic annotation (unreviewed entries).

Sub-pathway: lipid IV(A) from (3R)-3-hydroxytetradecanoyl-[acyl-carrier-protein] and UDP-N-acetyl-alpha-D-glucosamine
Step 1 of 6: acyl-[acyl-carrier-protein]--UDP-N-acetylglucosamine O-acyltransferase (EC 2.3.1.129). Genes: lpxA (DKG75_04530, A0A317ECI0)
  a (3R)-hydroxyacyl-[ACP] + UDP-N-acetyl-alpha-D-glucosamine = a UDP-3-O-[(3R)-3-hydroxyacyl]-N-acetyl-alpha-D-glucosamine + holo-[ACP] [RHEA:67812]
Step 2 of 6: UDP-3-O-acyl-N-acetylglucosamine deacetylase (EC 3.5.1.108). Genes: lpxC (DKG75_21205, A0A317DTT1)
  a UDP-3-O-[(3R)-3-hydroxyacyl]-N-acetyl-alpha-D-glucosamine + H2O = a UDP-3-O-[(3R)-3-hydroxyacyl]-alpha-D-glucosamine + acetate [RHEA:67816]
Step 6 of 6: tetraacyldisaccharide 4'-kinase (EC 2.7.1.130). Genes: lpxK (DKG75_14580, A0A317E0Q1)
  a lipid A disaccharide + ATP = a lipid IVA + ADP + H(+) [RHEA:67840]
